ecModel (Yeast-Species-GEMs, ec_Lachancea_thermotolerans_GEM): Biosynthesis of antibiotics (part 2 of 3)
Organism: Lachancea thermotolerans
430 reactions and 187 genes.

155. transketolase 1 (reversible) (No1)
   glyceraldehyde 3-phosphate + sedoheptulose 7-phosphate + 2.851e-06 prot_C5DLC4 => D-xylulose 5-phosphate + ribose-5-phosphate  (cytoplasm)
   Genes: C5DLC4_LACTC

156. ribulose 5-phosphate 3-epimerase (reversible) (No1)
   D-xylulose 5-phosphate + 2.1368e-07 prot_C5DKN4 => D-ribulose 5-phosphate  (cytoplasm)
   Genes: C5DKN4_LACTC

157. transketolase 2 (reversible) (No1)
   D-fructose 6-phosphate + glyceraldehyde 3-phosphate + 2.851e-06 prot_C5DLC4 => D-erythrose 4-phosphate + D-xylulose 5-phosphate  (cytoplasm)
   Genes: C5DLC4_LACTC

158. sedoheptulose 1,7-bisphosphate D-glyceraldehyde-3-phosphate-lyase (reversible) (No1)
   D-erythrose 4-phosphate + dihydroxyacetone phosphate + 0.13889 prot_C5DGT9 => sedoheptulose 1,7-bisphosphate  (cytoplasm)
   Genes: C5DGT9_LACTC

159. sedoheptulose bisphosphatase, EC 3.1.3.37
   sedoheptulose 1,7-bisphosphate => phosphate + sedoheptulose 7-phosphate  (cytoplasm)
   Genes: C5DKP1_LACTC

160. phosphofructokinase (s7p) (arm)
   ATP + sedoheptulose 7-phosphate => pmet_r_0887  (cytoplasm)
   Genes: C5DCN7_LACTC or C5DBW5_LACTC

161. phosphofructokinase (s7p) (No1)
   7.7809e-07 prot_C5DCN7 + pmet_r_0887 => ADP + H+ + sedoheptulose 1,7-bisphosphate  (cytoplasm)
   Genes: C5DCN7_LACTC

162. sedoheptulose 1,7-bisphosphate D-glyceraldehyde-3-phosphate-lyase (No1)
   sedoheptulose 1,7-bisphosphate + 0.092593 prot_C5DGT9 => D-erythrose 4-phosphate + dihydroxyacetone phosphate  (cytoplasm)
   Genes: C5DGT9_LACTC

163. D-fructose 1-phosphate D-glyceraldehyde-3-phosphate-lyase (reversible) (No1)
   D-glyceraldehyde + dihydroxyacetone phosphate + 0.13889 prot_C5DGT9 => D-fructose 1-phosphate  (cytoplasm)
   Genes: C5DGT9_LACTC

164. D-fructose 1-phosphate D-glyceraldehyde-3-phosphate-lyase (No1)
   D-fructose 1-phosphate + 4.5687e-05 prot_C5DGT9 => D-glyceraldehyde + dihydroxyacetone phosphate  (cytoplasm)
   Genes: C5DGT9_LACTC

165. phosphofructokinase (s7p) (No2)
   7.7809e-07 prot_C5DBW5 + pmet_r_0887 => ADP + H+ + sedoheptulose 1,7-bisphosphate  (cytoplasm)
   Genes: C5DBW5_LACTC

166. triose-phosphate isomerase (reversible) (No1)
   glyceraldehyde 3-phosphate + 1.6633e-08 prot_C5DDZ8 => dihydroxyacetone phosphate  (cytoplasm)
   Genes: C5DDZ8_LACTC

167. phosphomannomutase (reversible) (No1)
   D-mannose 6-phosphate + 2.775e-05 prot_C5DNR1 => D-mannose 1-phosphate  (cytoplasm)
   Genes: C5DNR1_LACTC

168. phosphomannomutase (No1)
   D-mannose 1-phosphate + 6.3131e-05 prot_C5DNR1 => D-mannose 6-phosphate  (cytoplasm)
   Genes: C5DNR1_LACTC

169. UTP-glucose-1-phosphate uridylyltransferase (No1)
   D-glucose 1-phosphate + H+ + UTP + 6.9444e-06 prot_C5DGQ6 => diphosphate + UDP-D-glucose  (cytoplasm)
   Genes: C5DGQ6_LACTC

170. UDPglucose 4-epimerase, EC 5.1.3.2, 5.1.3.3
   UDP-D-glucose => UDP-D-galactose  (cytoplasm)
   Genes: C5DBE6_LACTC

171. UDPglucose 4-epimerase (reversible), EC 5.1.3.2, 5.1.3.3
   UDP-D-galactose => UDP-D-glucose  (cytoplasm)
   Genes: C5DBE6_LACTC

172. UTP-glucose-1-phosphate uridylyltransferase (reversible) (No1)
   diphosphate + UDP-D-glucose + 4.3745e-05 prot_C5DGQ6 => D-glucose 1-phosphate + H+ + UTP  (cytoplasm)
   Genes: C5DGQ6_LACTC

173. UDP-N-acetylglucosamine diphosphorylase, EC 2.7.7.23
   H+ + N-acetyl-alpha-D-glucosamine 1-phosphate + UTP => diphosphate + UDP-N-acetyl-alpha-D-glucosamine  (cytoplasm)
   Genes: C5DL46_LACTC

174. UDP-N-acetylglucosamine diphosphorylase (reversible), EC 2.7.7.23
   diphosphate + UDP-N-acetyl-alpha-D-glucosamine => H+ + N-acetyl-alpha-D-glucosamine 1-phosphate + UTP  (cytoplasm)
   Genes: C5DL46_LACTC

175. mevalonate kinase (UTP) (No1)
   (R)-mevalonate + UTP + 1.2684e-05 prot_C5DF50 => (R)-5-phosphomevalonic acid + H+ + UDP  (cytoplasm)
   Genes: C5DF50_LACTC

176. phosphofructokinase (No2)
   pmet_r_0886 + 7.7809e-07 prot_C5DBW5 => ADP + D-fructose 1,6-bisphosphate + H+  (cytoplasm)
   Genes: C5DBW5_LACTC

177. aldehyde dehydrogenase (2-methylbutanol, NAD) (arm)
   2-methylbutanal + H+ + NADH => pmet_r_0166  (cytoplasm)
   Genes: C5DB81_LACTC or C5DNB7_LACTC or C5DB81_LACTC or C5DGI5_LACTC or C5DNB7_LACTC or C5E209_LACTC

178. aldehyde dehydrogenase (2-methylbutanol, NAD) (No1)
   pmet_r_0166 + 8.0515e-06 prot_C5DB81 => 2-methylbutanol + NAD  (cytoplasm)
   Genes: C5DB81_LACTC

179. aldehyde dehydrogenase (2-methylbutanol, NAD) (No2)
   pmet_r_0166 + 8.0515e-06 prot_C5DNB7 => 2-methylbutanol + NAD  (cytoplasm)
   Genes: C5DNB7_LACTC

180. aldehyde dehydrogenase (2-methylbutanol, NAD) (No3)
   pmet_r_0166 + 8.0515e-06 prot_C5DGI5 => 2-methylbutanol + NAD  (cytoplasm)
   Genes: C5DB81_LACTC

181. aldehyde dehydrogenase (2-methylbutanol, NAD) (No4)
   pmet_r_0166 + 8.0515e-06 prot_C5E209 => 2-methylbutanol + NAD  (cytoplasm)
   Genes: C5DGI5_LACTC

182. argininosuccinate synthase, EC 6.3.4.5
   ATP + L-aspartate + L-citrulline => (N(omega)-L-arginino)succinic acid + AMP + diphosphate + H+  (cytoplasm)
   Genes: C5DKQ5_LACTC

183. argininosuccinate lyase, EC 4.3.2.1
   (N(omega)-L-arginino)succinic acid => fumarate + L-arginine  (cytoplasm)
   Genes: C5E3F6_LACTC or C5DNS0_LACTC

184. fumarase, cytoplasmic, EC 4.2.1.2
   fumarate + H2O => (S)-malate  (cytoplasm)
   Genes: C5DER4_LACTC

185. malate dehydrogenase, cytoplasmic, EC 1.1.1.37
   (S)-malate + NAD => H+ + NADH + oxaloacetate  (cytoplasm)
   Genes: C5DJS9_LACTC

186. phosphoenolpyruvate carboxykinase, EC 4.1.1.49
   ATP + oxaloacetate => ADP + CO2 + phosphoenolpyruvate  (cytoplasm)
   Genes: C5DH29_LACTC

187. enolase (reversible), EC 4.2.1.11
   H2O + phosphoenolpyruvate => 2-phospho-D-glyceric acid  (cytoplasm)
   Genes: C5DD60_LACTC

188. enolase, EC 4.2.1.11
   2-phospho-D-glyceric acid => H2O + phosphoenolpyruvate  (cytoplasm)
   Genes: C5DD60_LACTC

189. pyruvate kinase (No1)
   ADP + H+ + phosphoenolpyruvate + 1.1973e-06 prot_C5DG09 => ATP + pyruvate  (cytoplasm)
   Genes: C5DG09_LACTC

190. phosphoglycerate mutase (reversible) (arm)
   2-phospho-D-glyceric acid => pmet_r_0893_REV  (cytoplasm)
   Genes: C5DF76_LACTC or C5DMB1_LACTC

191. phosphoglycerate mutase (reversible) (No1)
   5.2411e-07 prot_C5DF76 + pmet_r_0893_REV => 3-phosphonato-D-glycerate(3-)  (cytoplasm)
   Genes: C5DF76_LACTC

192. phosphoglycerate mutase (arm)
   3-phosphonato-D-glycerate(3-) => pmet_r_0893  (cytoplasm)
   Genes: C5DF76_LACTC or C5DMB1_LACTC

193. phosphoglycerate mutase (No1)
   pmet_r_0893 + 5.2411e-07 prot_C5DF76 => 2-phospho-D-glyceric acid  (cytoplasm)
   Genes: C5DF76_LACTC

194. phosphoglycerate mutase (No2)
   5.2411e-07 prot_C5DMB1 + pmet_r_0893 => 2-phospho-D-glyceric acid  (cytoplasm)
   Genes: C5DMB1_LACTC

195. phosphoglycerate kinase (reversible) (No1)
   3-phosphonato-D-glycerate(3-) + ATP + 7.8468e-07 prot_C5E3H6 => 1,3-bisphospho-D-glycerate + ADP  (cytoplasm)
   Genes: C5E3H6_LACTC

196. glyceraldehyde-3-phosphate dehydrogenase (reversible) (No1)
   1,3-bisphospho-D-glycerate + H+ + NADH + 3.7742e-06 prot_C5DNB9 => glyceraldehyde 3-phosphate + NAD + phosphate  (cytoplasm)
   Genes: C5DNB9_LACTC

197. phosphoglycerate mutase (reversible) (No2)
   5.2411e-07 prot_C5DMB1 + pmet_r_0893_REV => 3-phosphonato-D-glycerate(3-)  (cytoplasm)
   Genes: C5DMB1_LACTC

198. malate dehydrogenase, cytoplasmic (reversible), EC 1.1.1.37
   H+ + NADH + oxaloacetate => (S)-malate + NAD  (cytoplasm)
   Genes: C5DJS9_LACTC

199. fumarase, cytoplasmic (reversible), EC 4.2.1.2
   (S)-malate => fumarate + H2O  (cytoplasm)
   Genes: C5DER4_LACTC

200. argininosuccinate lyase (reversible), EC 4.3.2.1
   fumarate + L-arginine => (N(omega)-L-arginino)succinic acid  (cytoplasm)
   Genes: C5E3F6_LACTC or C5DNS0_LACTC

201. argininosuccinate synthase (reversible), EC 6.3.4.5
   (N(omega)-L-arginino)succinic acid + AMP + diphosphate + H+ => ATP + L-aspartate + L-citrulline  (cytoplasm)
   Genes: C5DKQ5_LACTC

202. phosphoribosyl amino imidazolesuccinocarbozamide synthetase, EC 6.3.2.6
   ATP + L-aspartate + phosphoribosyl-carboxy-aminoimidazole => 5'-phosphoribosyl-4-(N-succinocarboxamide)-5-aminoimidazole + ADP + H+ + phosphate  (cytoplasm)
   Genes: C5DIY2_LACTC

203. adenylosuccinate lyase (AICAR) (No1)
   5'-phosphoribosyl-4-(N-succinocarboxamide)-5-aminoimidazole + 0.00015964 prot_C5DBK4 => AICAR + fumarate  (cytoplasm)
   Genes: C5DBK4_LACTC

204. phosphoribosylaminoimidazolecarboxamide formyltransferase, EC 2.1.2.3, 3.5.4.10
   10-formyl-THF + AICAR => phosphoribosyl-formamido-carboxamide + THF  (cytoplasm)
   Genes: C5DI18_LACTC

205. adenylosuccinate lyase (reversible) (No1)
   AMP + fumarate + 0.00015964 prot_C5DBK4 => adenylo-succinate  (cytoplasm)
   Genes: C5DBK4_LACTC

206. adenylosuccinate lyase (No1)
   adenylo-succinate + 0.00015964 prot_C5DBK4 => AMP + fumarate  (cytoplasm)
   Genes: C5DBK4_LACTC

207. aspartate kinase (No1)
   ATP + L-aspartate + 1.2237e-06 prot_C5DBN1 => 4-phospho-L-aspartate + ADP  (cytoplasm)
   Genes: C5DBN1_LACTC

208. aspartate-semialdehyde dehydrogenase, EC 1.2.1.11
   4-phospho-L-aspartate + H+ + NADPH => L-aspartate 4-semialdehyde + NADP(+) + phosphate  (cytoplasm)
   Genes: C5DMV0_LACTC

209. homoserine dehydrogenase (NADH) (No1)
   H+ + L-aspartate 4-semialdehyde + NADH + 1.2302e-05 prot_C5DFS1 => L-homoserine + NAD  (cytoplasm)
   Genes: C5DFS1_LACTC

210. homoserine dehydrogenase (NADP) (No1)
   H+ + L-aspartate 4-semialdehyde + NADPH + 1.2302e-05 prot_C5DFS1 => L-homoserine + NADP(+)  (cytoplasm)
   Genes: C5DFS1_LACTC

211. arginase (No1)
   H2O + L-arginine + 5.1728e-07 prot_C5DGY9 => ornithine + urea  (cytoplasm)
   Genes: C5DGY9_LACTC

212. ornithine carbamoyltransferase, EC 2.1.3.3
   carbamoyl phosphate + ornithine => H+ + L-citrulline + phosphate  (cytoplasm)
   Genes: C5E316_LACTC

213. ornithine decarboxylase, EC 4.1.1.17
   H+ + ornithine => CO2 + putrescine  (cytoplasm)
   Genes: C5DFH4_LACTC

214. aspartate transaminase (reversible) (No2)
   4.8393e-07 prot_C5DGI0 + pmet_r_0216_REV => 2-oxoglutarate + L-aspartate  (cytoplasm)
   Genes: C5DGI0_LACTC

215. aspartate transaminase (No2)
   pmet_r_0216 + 8.6266e-07 prot_C5DGI0 => L-glutamate + oxaloacetate  (cytoplasm)
   Genes: C5DGI0_LACTC

216. phosphoserine phosphatase (L-serine), EC 3.1.3.3
   3-phospho-serine + H2O => L-serine + phosphate  (cytoplasm)
   Genes: C5DC98_LACTC

217. glycine hydroxymethyltransferase (reversible) (No2)
   1.7581e-05 prot_C5E343 + pmet_r_0502_REV => L-serine + THF  (cytoplasm)
   Genes: C5E343_LACTC

218. phenylalanine transaminase (reversible), EC 2.6.1.57, 2.6.1.7
   keto-phenylpyruvate + L-alanine => L-phenylalanine + pyruvate  (cytoplasm)
   Genes: C5DCW2_LACTC

219. S-adenosyl-methionine delta-24-sterol-c-methyltransferase (No1)
   S-adenosyl-L-methionine + zymosterol + 0.025253 prot_C5DLV3 => fecosterol + H+ + S-adenosyl-L-homocysteine  (cytoplasm)
   Genes: C5DLV3_LACTC

220. C-8 sterol isomerase, EC 5.-.-.-
   fecosterol => episterol  (cytoplasm)
   Genes: C5DBW1_LACTC

221. C-5 sterol desaturase, EC 1.14.19.20
   episterol + H+ + NADPH + oxygen => ergosta-5,7,24(28)-trien-3beta-ol + 2 H2O + NADP(+)  (cytoplasm)
   Genes: C5DNM3_LACTC

222. C-22 sterol desaturase (NADP), EC 1.14.19.41
   ergosta-5,7,24(28)-trien-3beta-ol + H+ + NADPH + oxygen => ergosta-5,7,22,24(28)-tetraen-3beta-ol + 2 H2O + NADP(+)  (cytoplasm)
   Genes: C5DGS3_LACTC

223. isopentenyl-diphosphate D-isomerase, EC 5.3.3.2
   isopentenyl diphosphate => prenyl diphosphate(3-)  (cytoplasm)
   Genes: C5DET7_LACTC

224. isopentenyl-diphosphate D-isomerase (reversible), EC 5.3.3.2
   prenyl diphosphate(3-) => isopentenyl diphosphate  (cytoplasm)
   Genes: C5DET7_LACTC

225. mevalonate kinase (ctp) (No1)
   (R)-mevalonate + CTP + 1.2684e-05 prot_C5DF50 => (R)-5-phosphomevalonic acid + CDP + H+  (cytoplasm)
   Genes: C5DF50_LACTC

226. nucleoside diphosphate kinase (No1)
   ATP + CDP + 1.3323e-07 prot_C5DCL3 => ADP + CTP  (cytoplasm)
   Genes: C5DCL3_LACTC

227. mevalonate kinase (gtp) (No1)
   (R)-mevalonate + GTP + 1.2684e-05 prot_C5DF50 => (R)-5-phosphomevalonic acid + GDP + H+  (cytoplasm)
   Genes: C5DF50_LACTC

228. L-aminoadipate-semialdehyde dehydrogenase (NADPH), EC 1.2.1.31, 1.2.1.95, 2.7.8.7
   ATP + H+ + L-2-aminoadipate + NADPH => AMP + diphosphate + L-allysine + NADP(+)  (cytoplasm)
   Genes: C5DL66_LACTC and C5DMR6_LACTC

229. mitochondrial alcohol dehydrogenase, EC 1.1.1.1
   acetaldehyde + H+ + NADH => ethanol + NAD  (mitochondrion)
   Genes: C5DB81_LACTC or C5DNB7_LACTC or C5DB81_LACTC or Lachancea_thermotolerans@Seq_256 or C5DGI5_LACTC or Lachancea_thermotolerans@Seq_418 or C5DNB7_LACTC

230. aldehyde dehydrogenase (2-methylbutanol, NAD), EC 1.1.1.1
   2-methylbutanal + H+ + NADH => 2-methylbutanol + NAD  (mitochondrion)
   Genes: C5DB81_LACTC or C5DNB7_LACTC or C5DB81_LACTC or Lachancea_thermotolerans@Seq_256 or C5DGI5_LACTC or Lachancea_thermotolerans@Seq_418 or C5DNB7_LACTC

231. aldehyde dehydrogenase (2-phenylethanol, NAD), EC 1.1.1.1
   H+ + NADH + phenylacetaldehyde => 2-phenylethanol + NAD  (mitochondrion)
   Genes: C5DB81_LACTC or C5DNB7_LACTC or C5DB81_LACTC or Lachancea_thermotolerans@Seq_256 or C5DGI5_LACTC or Lachancea_thermotolerans@Seq_418 or C5DNB7_LACTC

232. aldehyde dehydrogenase (2-phenylethanol, NADP), EC 1.1.1.2
   H+ + NADPH + phenylacetaldehyde => 2-phenylethanol + NADP(+)  (cytoplasm)
   Genes: C5DHX8_LACTC

233. aldehyde dehydrogenase (acetylaldehyde, NAD), EC 1.2.1.5
   acetaldehyde + H2O + NAD => acetate + 2 H+ + NADH  (mitochondrion)
   Genes: C5DFX3_LACTC or C5DIF9_LACTC or C5DBR6_LACTC

234. acetyl-CoA synthetase (No1)
   acetate [mitochondrion] + ATP [mitochondrion] + CoA [mitochondrion] + 4.1708e-06 prot_C5DMS2 [cytoplasm] => acetyl-CoA [mitochondrion] + AMP [mitochondrion] + diphosphate [mitochondrion]
   Genes: C5DMS2_LACTC

235. acetyl-CoA C-acetyltransferase, EC 2.3.1.9
   2 acetyl-CoA => acetoacetyl-CoA + CoA  (mitochondrion)
   Genes: C5DIB4_LACTC

236. acetyl-CoA C-acetyltransferase (reversible), EC 2.3.1.9
   acetoacetyl-CoA + CoA => 2 acetyl-CoA  (mitochondrion)
   Genes: C5DIB4_LACTC

237. citrate synthase, EC 2.3.3.1
   acetyl-CoA + H2O + oxaloacetate => citrate + CoA + H+  (mitochondrion)
   Genes: C5E3E0_LACTC

238. citrate to cis-aconitate(3-) (arm)
   citrate => pmet_r_0302  (mitochondrion)
   Genes: C5DGA3_LACTC or C5DKC8_LACTC

239. citrate to cis-aconitate(3-) (No1)
   1.382e-10 prot_C5DGA3 [cytoplasm] + pmet_r_0302 [mitochondrion] => cis-aconitate [mitochondrion] + H2O [mitochondrion]
   Genes: C5DGA3_LACTC

240. cis-aconitate(3-) to isocitrate (arm)
   cis-aconitate + H2O => pmet_r_0280  (mitochondrion)
   Genes: C5DGA3_LACTC or C5DKC8_LACTC

241. cis-aconitate(3-) to isocitrate (No1)
   pmet_r_0280 [mitochondrion] + 1.382e-10 prot_C5DGA3 [cytoplasm] => isocitrate [mitochondrion]
   Genes: C5DGA3_LACTC

242. isocitrate dehydrogenase (NAD+), EC 1.1.1.41
   isocitrate + NAD => 2-oxoglutarate + CO2 + NADH  (mitochondrion)
   Genes: C5DMM8_LACTC and C5DJB4_LACTC

243. homocitrate synthase, EC 2.3.3.14
   2-oxoglutarate + acetyl-CoA + H2O => CoA + H+ + homocitrate  (mitochondrion)
   Genes: C5E265_LACTC or C5E265_LACTC

244. 2-methylcitrate dehydratase (arm)
   homocitrate => pmet_r_0027  (mitochondrion)
   Genes: C5DI88_LACTC or C5DIB0_LACTC

245. 2-methylcitrate dehydratase (No1)
   pmet_r_0027 [mitochondrion] + 0.00011111 prot_C5DI88 [cytoplasm] => but-1-ene-1,2,4-tricarboxylic acid [mitochondrion] + H2O [mitochondrion]
   Genes: C5DI88_LACTC

246. homoacontinate hydratase (arm)
   but-1-ene-1,2,4-tricarboxylic acid + H2O => pmet_r_0542  (mitochondrion)
   Genes: C5DI88_LACTC or C5DGA3_LACTC or C5DKC8_LACTC or C5DIB0_LACTC

247. homoacontinate hydratase (No1)
   0.00011111 prot_C5DI88 [cytoplasm] + pmet_r_0542 [mitochondrion] => homoisocitrate [mitochondrion]
   Genes: C5DI88_LACTC

248. homoisocitrate dehydrogenase, EC 1.1.1.87
   homoisocitrate + NAD => 2-oxoadipic acid + CO2 + H+ + NADH  (mitochondrion)
   Genes: C5DMN7_LACTC

249. homoacontinate hydratase (reversible) (arm)
   homoisocitrate => pmet_r_0542_REV  (mitochondrion)
   Genes: C5DI88_LACTC or C5DGA3_LACTC or C5DKC8_LACTC or C5DIB0_LACTC

250. homoacontinate hydratase (reversible) (No1)
   0.00011111 prot_C5DI88 [cytoplasm] + pmet_r_0542_REV [mitochondrion] => but-1-ene-1,2,4-tricarboxylic acid [mitochondrion] + H2O [mitochondrion]
   Genes: C5DI88_LACTC

251. 2-methylcitrate dehydratase (reversible) (arm)
   but-1-ene-1,2,4-tricarboxylic acid + H2O => pmet_r_0027_REV  (mitochondrion)
   Genes: C5DI88_LACTC or C5DIB0_LACTC

252. 2-methylcitrate dehydratase (reversible) (No1)
   0.00011111 prot_C5DI88 [cytoplasm] + pmet_r_0027_REV [mitochondrion] => homocitrate [mitochondrion]
   Genes: C5DI88_LACTC

253. 2-methylcitrate dehydratase (reversible) (No2)
   0.00011111 prot_C5DIB0 [cytoplasm] + pmet_r_0027_REV [mitochondrion] => homocitrate [mitochondrion]
   Genes: C5DIB0_LACTC

254. homoacontinate hydratase (reversible) (No2)
   1.382e-10 prot_C5DGA3 [cytoplasm] + pmet_r_0542_REV [mitochondrion] => but-1-ene-1,2,4-tricarboxylic acid [mitochondrion] + H2O [mitochondrion]
   Genes: C5DGA3_LACTC

255. homoacontinate hydratase (reversible) (No3)
   1.382e-10 prot_C5DKC8 [cytoplasm] + pmet_r_0542_REV [mitochondrion] => but-1-ene-1,2,4-tricarboxylic acid [mitochondrion] + H2O [mitochondrion]
   Genes: C5DKC8_LACTC

256. homoacontinate hydratase (reversible) (No4)
   1.382e-10 prot_C5DIB0 [cytoplasm] + pmet_r_0542_REV [mitochondrion] => but-1-ene-1,2,4-tricarboxylic acid [mitochondrion] + H2O [mitochondrion]
   Genes: C5DIB0_LACTC

257. homoacontinate hydratase (No2)
   0.00037037 prot_C5DGA3 [cytoplasm] + pmet_r_0542 [mitochondrion] => homoisocitrate [mitochondrion]
   Genes: C5DGA3_LACTC

258. homoacontinate hydratase (No3)
   0.00037037 prot_C5DKC8 [cytoplasm] + pmet_r_0542 [mitochondrion] => homoisocitrate [mitochondrion]
   Genes: C5DKC8_LACTC

259. homoacontinate hydratase (No4)
   0.00011111 prot_C5DIB0 [cytoplasm] + pmet_r_0542 [mitochondrion] => homoisocitrate [mitochondrion]
   Genes: C5DIB0_LACTC

260. 2-methylcitrate dehydratase (No2)
   pmet_r_0027 [mitochondrion] + 0.00011111 prot_C5DIB0 [cytoplasm] => but-1-ene-1,2,4-tricarboxylic acid [mitochondrion] + H2O [mitochondrion]
   Genes: C5DIB0_LACTC

261. isoleucine transaminase (No1)
   2-oxoglutarate [mitochondrion] + L-isoleucine [mitochondrion] + 2.584e-07 prot_C5DFQ6 [cytoplasm] => (S)-3-methyl-2-oxopentanoate [mitochondrion] + L-glutamate [mitochondrion]
   Genes: C5DFQ6_LACTC

262. isoleucine transaminase (reversible) (No1)
   (S)-3-methyl-2-oxopentanoate [mitochondrion] + L-glutamate [mitochondrion] + 2.584e-07 prot_C5DFQ6 [cytoplasm] => 2-oxoglutarate [mitochondrion] + L-isoleucine [mitochondrion]
   Genes: C5DFQ6_LACTC

263. L-erythro-4-hydroxyglutamate:2-oxoglutarate aminotransferase (No1)
   2-oxoglutarate [mitochondrion] + erythro-4-hydroxy-L-glutamic acid [mitochondrion] + 8.6266e-07 prot_C5DGI0 [cytoplasm] => 4-hydroxy-2-oxoglutarate [mitochondrion] + L-glutamate [mitochondrion]
   Genes: C5DGI0_LACTC

264. acteylornithine transaminase, EC 2.6.1.11
   2-acetamido-5-oxopentanoate + L-glutamate => 2-oxoglutarate + N(2)-acetyl-L-ornithine  (mitochondrion)
   Genes: C5DJV6_LACTC

265. leucine transaminase (No1)
   2-oxoglutarate [mitochondrion] + L-leucine [mitochondrion] + 3.0933e-07 prot_C5DFQ6 [cytoplasm] => 4-methyl-2-oxopentanoate [mitochondrion] + L-glutamate [mitochondrion]
   Genes: C5DFQ6_LACTC

266. leucine transaminase (reversible) (No1)
   4-methyl-2-oxopentanoate [mitochondrion] + L-glutamate [mitochondrion] + 2.584e-07 prot_C5DFQ6 [cytoplasm] => 2-oxoglutarate [mitochondrion] + L-leucine [mitochondrion]
   Genes: C5DFQ6_LACTC

267. oxoglutarate dehydrogenase (lipoamide) (No1)
   2-oxoglutarate [mitochondrion] + H+ [mitochondrion] + lipoamide [mitochondrion] + 4.2801e-07 prot_C5DBI9 [cytoplasm] + 4.2801e-07 prot_C5DMI7 [cytoplasm] + 4.2801e-07 prot_C5DMW4 [cytoplasm] => CO2 [mitochondrion] + S(8)-succinyldihydrolipoamide [mitochondrion]
   Genes: C5DMW4_LACTC and C5DBI9_LACTC and C5DMI7_LACTC

268. oxoglutarate dehydrogenase (dihydrolipoamide S-succinyltransferase) (No1)
   CoA [mitochondrion] + S(8)-succinyldihydrolipoamide [mitochondrion] + 3.0899e-07 prot_C5DBI9 [cytoplasm] + 3.0899e-07 prot_C5DMI7 [cytoplasm] + 3.0899e-07 prot_C5DMW4 [cytoplasm] => dihydrolipoamide [mitochondrion] + succinyl-CoA [mitochondrion]
   Genes: C5DMW4_LACTC and C5DBI9_LACTC and C5DMI7_LACTC

269. glycine-cleavage complex (lipoamide) (arm)
   dihydrolipoamide + NAD => pmet_r_0505  (mitochondrion)
   Genes: (C5DFY8_LACTC and C5DEC3_LACTC and C5DBI9_LACTC and C5E278_LACTC) or (C5DMW4_LACTC and C5DBI9_LACTC and C5DMI7_LACTC)

270. glycine-cleavage complex (lipoamide) (No1)
   3.0899e-07 prot_C5DBI9 [cytoplasm] + 3.0899e-07 prot_C5DEC3 [cytoplasm] + 3.0899e-07 prot_C5DFY8 [cytoplasm] + 3.0899e-07 prot_C5E278 [cytoplasm] + pmet_r_0505 [mitochondrion] => H+ [mitochondrion] + lipoamide [mitochondrion] + NADH [mitochondrion]
   Genes: C5DFY8_LACTC and C5DEC3_LACTC and C5DBI9_LACTC and C5E278_LACTC

271. glycine-cleavage complex (lipoamide) (No1)
   H+ [mitochondrion] + L-glycine [mitochondrion] + lipoamide [mitochondrion] + 4.2801e-07 prot_C5DBI9 [cytoplasm] + 4.2801e-07 prot_C5DEC3 [cytoplasm] + 4.2801e-07 prot_C5DFY8 [cytoplasm] + 4.2801e-07 prot_C5E278 [cytoplasm] => CO2 [mitochondrion] + S(8)-aminomethyldihydrolipoamide [mitochondrion]
   Genes: C5DFY8_LACTC and C5DEC3_LACTC and C5DBI9_LACTC and C5E278_LACTC

272. glycine-cleavage system (lipoamide) (No1)
   S(8)-aminomethyldihydrolipoamide [mitochondrion] + THF [mitochondrion] + 3.0899e-07 prot_C5DBI9 [cytoplasm] + 3.0899e-07 prot_C5DEC3 [cytoplasm] + 3.0899e-07 prot_C5DFY8 [cytoplasm] + 3.0899e-07 prot_C5E278 [cytoplasm] => 5,10-methylenetetrahydrofolate [mitochondrion] + ammonium [mitochondrion] + dihydrolipoamide [mitochondrion]
   Genes: C5DFY8_LACTC and C5DEC3_LACTC and C5DBI9_LACTC and C5E278_LACTC

273. glycine hydroxymethyltransferase (reversible) (arm)
   5,10-methylenetetrahydrofolate + H2O + L-glycine => pmet_r_0503_REV  (mitochondrion)
   Genes: C5DNN2_LACTC or C5E343_LACTC

274. glycine hydroxymethyltransferase (reversible) (No1)
   1.7581e-05 prot_C5DNN2 [cytoplasm] + pmet_r_0503_REV [mitochondrion] => L-serine [mitochondrion] + THF [mitochondrion]
   Genes: C5DNN2_LACTC

275. glycine hydroxymethyltransferase (arm)
   L-serine + THF => pmet_r_0503  (mitochondrion)
   Genes: C5DNN2_LACTC or C5E343_LACTC

276. glycine hydroxymethyltransferase (No1)
   1.8519e-05 prot_C5DNN2 [cytoplasm] + pmet_r_0503 [mitochondrion] => 5,10-methylenetetrahydrofolate [mitochondrion] + H2O [mitochondrion] + L-glycine [mitochondrion]
   Genes: C5DNN2_LACTC

277. glycine cleavage system (No1)
   L-glycine [mitochondrion] + NAD [mitochondrion] + THF [mitochondrion] + 3.0899e-07 prot_C5DBI9 [cytoplasm] + 3.0899e-07 prot_C5DEC3 [cytoplasm] + 3.0899e-07 prot_C5DFY8 [cytoplasm] + 3.0899e-07 prot_C5E278 [cytoplasm] => 5,10-methylenetetrahydrofolate [mitochondrion] + ammonium [mitochondrion] + CO2 [mitochondrion] + NADH [mitochondrion]
   Genes: C5DFY8_LACTC and C5DEC3_LACTC and C5DBI9_LACTC and C5E278_LACTC

278. glycine-cleavage complex (lipoylprotein) (No1)
   H+ [mitochondrion] + L-glycine [mitochondrion] + lipoylprotein [mitochondrion] + 3.0899e-07 prot_C5DBI9 [cytoplasm] + 3.0899e-07 prot_C5DEC3 [cytoplasm] + 3.0899e-07 prot_C5DFY8 [cytoplasm] + 3.0899e-07 prot_C5E278 [cytoplasm] => CO2 [mitochondrion] + S(8)-aminomethyldihydrolipoylprotein [mitochondrion]
   Genes: C5DFY8_LACTC and C5DEC3_LACTC and C5DBI9_LACTC and C5E278_LACTC

279. glycine-cleavage complex (lipoylprotein) (No1)
   S(8)-aminomethyldihydrolipoylprotein [mitochondrion] + THF [mitochondrion] + 3.0899e-07 prot_C5DBI9 [cytoplasm] + 3.0899e-07 prot_C5DEC3 [cytoplasm] + 3.0899e-07 prot_C5DFY8 [cytoplasm] + 3.0899e-07 prot_C5E278 [cytoplasm] => 5,10-methylenetetrahydrofolate [mitochondrion] + ammonium [mitochondrion] + dihydrolipoylprotein [mitochondrion]
   Genes: C5DFY8_LACTC and C5DEC3_LACTC and C5DBI9_LACTC and C5E278_LACTC

280. glycine-cleavage complex (lipoylprotein) (No1)
   dihydrolipoylprotein [mitochondrion] + NAD [mitochondrion] + 3.0899e-07 prot_C5DBI9 [cytoplasm] + 3.0899e-07 prot_C5DEC3 [cytoplasm] + 3.0899e-07 prot_C5DFY8 [cytoplasm] + 3.0899e-07 prot_C5E278 [cytoplasm] => H+ [mitochondrion] + lipoylprotein [mitochondrion] + NADH [mitochondrion]
   Genes: C5DFY8_LACTC and C5DEC3_LACTC and C5DBI9_LACTC and C5E278_LACTC

281. glycine hydroxymethyltransferase (No2)
   1.8519e-05 prot_C5E343 [cytoplasm] + pmet_r_0503 [mitochondrion] => 5,10-methylenetetrahydrofolate [mitochondrion] + H2O [mitochondrion] + L-glycine [mitochondrion]
   Genes: C5E343_LACTC

282. glycine hydroxymethyltransferase (reversible) (No2)
   1.7581e-05 prot_C5E343 [cytoplasm] + pmet_r_0503_REV [mitochondrion] => L-serine [mitochondrion] + THF [mitochondrion]
   Genes: C5E343_LACTC

283. glycine-cleavage complex (lipoamide) (No2)
   3.0899e-07 prot_C5DBI9 [cytoplasm] + pmet_r_0505 [mitochondrion] + 3.0899e-07 prot_C5DMI7 [cytoplasm] + 3.0899e-07 prot_C5DMW4 [cytoplasm] => H+ [mitochondrion] + lipoamide [mitochondrion] + NADH [mitochondrion]
   Genes: C5DMW4_LACTC and C5DBI9_LACTC and C5DMI7_LACTC

284. succinate-CoA ligase (ADP-forming) (No1)
   ADP [mitochondrion] + phosphate [mitochondrion] + succinyl-CoA [mitochondrion] + 1.382e-06 prot_C5DLP8 [cytoplasm] + 1.382e-06 prot_C5E1Z5 [cytoplasm] => ATP [mitochondrion] + CoA [mitochondrion] + succinate [mitochondrion]
   Genes: C5E1Z5_LACTC and C5DLP8_LACTC

285. succinate dehydrogenase (ubiquinone-6) (No1)
   succinate [mitochondrion] + ubiquinone-6 [mitochondrion] + 1.6633e-06 prot_C5DGD0 [cytoplasm] + 1.6633e-06 prot_C5DHN3 [cytoplasm] + 1.6633e-06 prot_C5DL04 [cytoplasm] + 1.6633e-06 prot_C5DMB5 [cytoplasm] => fumarate [mitochondrion] + ubiquinol-6 [mitochondrion]
   Genes: C5DL04_LACTC and C5DMB5_LACTC and C5DGD0_LACTC and C5DHN3_LACTC

286. fumarase, EC 4.2.1.2
   fumarate + H2O => (S)-malate  (mitochondrion)
   Genes: C5DER4_LACTC

287. fumarase (reversible), EC 4.2.1.2
   (S)-malate => fumarate + H2O  (mitochondrion)
   Genes: C5DER4_LACTC

288. succinate dehydrogenase (ubiquinone-6) (reversible) (No1)
   fumarate [mitochondrion] + ubiquinol-6 [mitochondrion] + 4.6296e-06 prot_C5DGD0 [cytoplasm] + 4.6296e-06 prot_C5DHN3 [cytoplasm] + 4.6296e-06 prot_C5DL04 [cytoplasm] + 4.6296e-06 prot_C5DMB5 [cytoplasm] => succinate [mitochondrion] + ubiquinone-6 [mitochondrion]
   Genes: C5DL04_LACTC and C5DMB5_LACTC and C5DGD0_LACTC and C5DHN3_LACTC

289. malate dehydrogenase (No1)
   (S)-malate [mitochondrion] + NAD [mitochondrion] + 1.5432e-05 prot_C5DDI2 [cytoplasm] => H+ [mitochondrion] + NADH [mitochondrion] + oxaloacetate [mitochondrion]
   Genes: C5DDI2_LACTC